Pathway: Viral life cycle - HIV-1 - Oceanicoccus sagamiensis
KEGG pathway osg03250
Organism: Oceanicoccus sagamiensis (Prokaryotes > Bacteria > other Gammaproteobacteria > Oceanicoccus)
Projected from a reference pathway through KEGG orthologs, so not all of it need apply to this organism.
Class: Genetic Information Processing > Information processing in viruses

Genes:
- BST96_13410: peptidylprolyl isomerase [K03767; EC 5.2.1.8]
